IAA biosynthesis VI (via indole-3-acetamide)

Organism: Zoysia japonica
Source: Plant Reactome R-ZJA-1119388; GO: obsolete indoleacetic acid biosynthetic process via tryptophan (GO:0009848)

Inferred computationally, by protein orthology, from the curated rice pathway; names of forms and residue numbers follow that pathway's proteins.

Part of: Hormone signaling, transport, and metabolism

Steps:

(1) indole acetamide hydrolase/amidase
Reaction: indole-3-acetamide + H2O -> IAA + NH3
Location: cytosol
Catalyst: Homologues of amidase family protein (LOC_OS04G02754.1), amidase activity (EC 3.5.1.4)
Where:
  IAA = indole-3-acetic acid
  Homologues of amidase family protein (LOC_OS04G02754.1) = any of Zjn_sc00043.1.g01460.1.am.mkhc, Zjn_sc02372.1.g00010.1.sm.mk

Members (2): Zjn_sc00043.1.g01460.1.am.mkhc, Zjn_sc02372.1.g00010.1.sm.mk